A KEGG organism pathway
Organism: Homoserinibacter sp. YIM 151385 (Prokaryotes > Bacteria > Actinomycetota > Homoserinibacter)
Projected from a reference pathway through KEGG orthologs, so not all of it need apply to this organism.
Only part of this genome's gene assignments is listed here.

Reaction sequence 1 (genes listed for only part of it):
1) CO2 + D-Ribulose 1,5-bisphosphate => 3-Phospho-D-glycerate. Reaction R00024.
2) 3-Phospho-D-glycerate => 3-Phospho-D-glyceroyl phosphate. ATP + 3-Phospho-D-glycerate <=> ADP + 3-Phospho-D-glyceroyl phosphate (R01512, EC 2.7.2.3). Catalysed by phosphoglycerate kinase: OF852_03180.
3) 3-Phospho-D-glyceroyl phosphate => D-Glyceraldehyde 3-phosphate. D-Glyceraldehyde 3-phosphate + Orthophosphate + NAD+ <=> 3-Phospho-D-glyceroyl phosphate + NADH + H+ (R01061, EC 1.2.1.12). Catalysed by glyceraldehyde 3-phosphate dehydrogenase (phosphorylating): gap (OF852_03185).
4) D-Glyceraldehyde 3-phosphate <=> Glycerone phosphate (R01015, EC 5.3.1.1). Catalysed by triosephosphate isomerase (TIM): tpiA (OF852_03175).
5) D-Glyceraldehyde 3-phosphate + Glycerone phosphate => D-Fructose 1,6-bisphosphate. D-Fructose 1,6-bisphosphate <=> Glycerone phosphate + D-Glyceraldehyde 3-phosphate (R01068, EC 4.1.2.13). Catalysed by fructose-bisphosphate aldolase, class II: fbaA (OF852_00440), OF852_07350.
6) D-Fructose 1,6-bisphosphate => D-Fructose 6-phosphate. D-Fructose 1,6-bisphosphate + H2O <=> D-Fructose 6-phosphate + Orthophosphate (R00762, EC 3.1.3.11). Catalysed by fructose-1,6-bisphosphatase II: glpX (OF852_00465).
7) D-Fructose 6-phosphate + D-Glyceraldehyde 3-phosphate <=> D-Erythrose 4-phosphate + D-Xylulose 5-phosphate (R01067, EC 2.2.1.1). Catalysed by transketolase: tkt (OF852_03135), OF852_13525, OF852_13530.
8) D-Erythrose 4-phosphate + Glycerone phosphate => Sedoheptulose 1,7-bisphosphate. Sedoheptulose 1,7-bisphosphate <=> Glycerone phosphate + D-Erythrose 4-phosphate (R01829, EC 4.1.2.13). Catalysed by fructose-bisphosphate aldolase, class II: fbaA, OF852_07350.
9) From the product of step 7: D-Erythrose 4-phosphate + D-Fructose 6-phosphate => Sedoheptulose 7-phosphate + D-Glyceraldehyde 3-phosphate. Sedoheptulose 7-phosphate + D-Glyceraldehyde 3-phosphate <=> D-Erythrose 4-phosphate + D-Fructose 6-phosphate (R08575, EC 2.2.1.2). Catalysed by transaldolase: tal (OF852_03140).
10) From the product of step 8: Sedoheptulose 1,7-bisphosphate => Sedoheptulose 7-phosphate. Reaction R01845.
11) Sedoheptulose 7-phosphate + D-Glyceraldehyde 3-phosphate <=> D-Ribose 5-phosphate + D-Xylulose 5-phosphate (R01641, EC 2.2.1.1). Catalysed by transketolase: tkt, OF852_13525, OF852_13530.
12) D-Ribose 5-phosphate <=> D-Ribulose 5-phosphate (R01056, EC 5.3.1.6). Catalysed by ribose 5-phosphate isomerase B: OF852_05490.
13) From the product of step 11: D-Xylulose 5-phosphate => D-Ribulose 5-phosphate. D-Ribulose 5-phosphate <=> D-Xylulose 5-phosphate (R01529, EC 5.1.3.1). Catalysed by ribulose-phosphate 3-epimerase: rpe (OF852_03395).
14) D-Ribulose 5-phosphate => D-Ribulose 1,5-bisphosphate. Reaction R01523.

Name of this pathway: Carbon fixation in photosynthetic organisms - Homoserinibacter sp. YIM 151385
KEGG pathway hom00710
Class: Metabolism > Energy metabolism
